Coenzyme metabolism > prenylquinone biosynthesis > plastoquinone biosynthesis > homogentisate solanesyltransferase (HST)
Zea mays, MapMan bin assignment (PLAZA 5.0)

Identifier: 7.8.4.1
Parent bin: Coenzyme metabolism > prenylquinone biosynthesis > plastoquinone biosynthesis

Genes assigned to this bin (1):
- LOC100280305 (uncharacterized LOC100280305)
